# Vitamin B6 metabolism - Weissella tructae WS08
KEGG pathway wce00750
Organism: Weissella tructae WS08 (Prokaryotes > Bacteria > Bacilli > Weissella)
Derived from the reference map by orthology, which does not show that the pathway is active here.
Only part of this genome's gene assignments is listed here.
Class: Metabolism > Metabolism of cofactors and vitamins

Reactions
* Pyridoxal => Pyridoxal phosphate. ATP + Pyridoxal <=> ADP + Pyridoxal phosphate (R00174, EC 2.7.1.35). Catalysed by pyridoxine kinase: WS08_0719.
* Pyridoxine => Pyridoxine phosphate. ATP + Pyridoxine <=> ADP + Pyridoxine phosphate (R01909, EC 2.7.1.35). Catalysed by pyridoxine kinase: WS08_0719.
* Pyridoxamine => Pyridoxamine phosphate. ATP + Pyridoxamine <=> ADP + Pyridoxamine phosphate (R02493, EC 2.7.1.35). Catalysed by pyridoxine kinase: WS08_0719.
